# Streptomycin biosynthesis - Thioalkalivibrio nitratireducens
KEGG pathway tni00521
Organism: Thioalkalivibrio nitratireducens (Prokaryotes > Bacteria > other Gammaproteobacteria > Thioalkalivibrio)
Genes are placed on KEGG's reference pathway by orthology. The organism may not use every step.
Class: Metabolism > Biosynthesis of other secondary metabolites

[dTDP-L-Rha biosynthesis, Glc-1P => dTDP-L-Rha (module M00793, complete in this genome)]
1) D-Glucose 1-phosphate => dTDP-glucose. dTTP + D-Glucose 1-phosphate <=> Diphosphate + dTDP-glucose (R02328, EC 2.7.7.24). Catalysed by glucose-1-phosphate thymidylyltransferase: rmlA1_[H] (TVNIR_1928).
2) dTDP-glucose => dTDP-4-oxo-6-deoxy-D-glucose. dTDP-glucose <=> dTDP-4-oxo-6-deoxy-D-glucose + H2O (R06513, EC 4.2.1.46). Catalysed by dTDP-glucose 4,6-dehydratase: rffG_[H] (TVNIR_1927).
3) dTDP-4-oxo-6-deoxy-D-glucose <=> dTDP-4-dehydro-beta-L-rhamnose (R06514, EC 5.1.3.13). Catalysed by dTDP-4-dehydrorhamnose 3,5-epimerase: rmlC_[H] (TVNIR_1929).
4) dTDP-4-dehydro-beta-L-rhamnose => dTDP-L-rhamnose. dTDP-L-rhamnose + NADP+ <=> dTDP-4-dehydro-beta-L-rhamnose + NADPH + H+ (R02777, EC 1.1.1.133). Catalysed by dTDP-4-dehydrorhamnose reductase: spsK_[H] (TVNIR_1930).

[Further reactions]
  D-Glucose 1-phosphate <=> D-Glucose 6-phosphate (R08639, EC 5.4.2.2). Catalysed by phosphoglucomutase: TVNIR_1448; phosphomannomutase / phosphoglucomutase: xanA_[H] (TVNIR_0061).
  1D-myo-Inositol 3-phosphate => myo-Inositol. 1D-myo-Inositol 3-phosphate + H2O <=> myo-Inositol + Orthophosphate (R01187, EC 3.1.3.25). Catalysed by myo-inositol-1(or 4)-monophosphatase: TVNIR_0251, TVNIR_2250.
  D-Glucose => D-Glucose 6-phosphate. ATP + D-Glucose <=> ADP + D-Glucose 6-phosphate (R00299, EC 2.7.1.2). Catalysed by glucokinase: glk_[H] (TVNIR_2210).

[Modules complete in this genome]
  dTDP-L-Rha biosynthesis, Glc-1P => dTDP-L-Rha (M00793)
